Pentose phosphate pathway in Schaalia turicensis ACS-279-V-Col4

Class: Carbohydrate degradation. Proteins placed by automatic annotation (unreviewed entries).

Sub-pathway: D-ribulose 5-phosphate from D-glucose 6-phosphate (oxidative stage)
Step 3 of 3: phosphogluconate dehydrogenase (NADP(+)-dependent, decarboxylating) (EC 1.1.1.44). Genes: HMPREF9241_00225 (K0YUU6)
  6-phospho-D-gluconate + NADP(+) = D-ribulose 5-phosphate + CO2 + NADPH [RHEA:10116]
